Pathway: Pyruvate metabolism - Plantactinospora sp. BB1
KEGG pathway plat00620
Organism: Plantactinospora sp. BB1 (Prokaryotes > Bacteria > Actinomycetota > Plantactinospora)
Genes are placed on KEGG's reference pathway by orthology. The organism may not use every step.
Class: Metabolism > Carbohydrate metabolism

[Pyruvate oxidation, pyruvate => acetyl-CoA (module M00307, complete in this genome)]
1. Pyruvate + Thiamin diphosphate => 2-(alpha-Hydroxyethyl)thiamine diphosphate. Pyruvate + Thiamin diphosphate <=> 2-(alpha-Hydroxyethyl)thiamine diphosphate + CO2 (R00014, EC 1.2.4.1). Catalysed by pyruvate dehydrogenase E1 component: aceE (C6W10_27400).
2. 2-(alpha-Hydroxyethyl)thiamine diphosphate + Enzyme N6-(lipoyl)lysine <=> [Dihydrolipoyllysine-residue acetyltransferase] S-acetyldihydrolipoyllysine + Thiamin diphosphate (R03270, EC 1.2.4.1). Catalysed by pyruvate dehydrogenase E1 component: aceE.
3. [Dihydrolipoyllysine-residue acetyltransferase] S-acetyldihydrolipoyllysine <=> Acetyl-CoA + Enzyme N6-(dihydrolipoyl)lysine. Acetyl-CoA + Enzyme N6-(dihydrolipoyl)lysine <=> CoA + [Dihydrolipoyllysine-residue acetyltransferase] S-acetyldihydrolipoyllysine (R02569, EC 2.3.1.12). Catalysed by pyruvate dehydrogenase E2 component (dihydrolipoyllysine-residue acetyltransferase): sucB (C6W10_26990).
Alternative to steps 1-3: Pyruvate => Acetyl-CoA. Pyruvate + CoA + NAD+ <=> Acetyl-CoA + CO2 + NADH + H+ (R00209, EC 1.2.1.104). Catalysed by pyruvate dehydrogenase E1 component: aceE; dihydrolipoyl dehydrogenase: lpdA (C6W10_26985); pyruvate dehydrogenase E2 component (dihydrolipoyllysine-residue acetyltransferase): sucB. Alternatively: 2 Reduced ferredoxin + Acetyl-CoA + CO2 + 2 H+ <=> 2 Oxidized ferredoxin + Pyruvate + CoA (R01196, EC 1.2.7.11). Catalysed by 2-oxoglutarate/2-oxoacid ferredoxin oxidoreductase subunit alpha: C6W10_08975; 2-oxoglutarate/2-oxoacid ferredoxin oxidoreductase subunit beta: C6W10_08970.
4. Enzyme N6-(dihydrolipoyl)lysine <=> Enzyme N6-(lipoyl)lysine. Enzyme N6-(dihydrolipoyl)lysine + NAD+ <=> Enzyme N6-(lipoyl)lysine + NADH + H+ (R07618, EC 1.8.1.4). Catalysed by dihydrolipoyl dehydrogenase: lpdA.

[Phosphate acetyltransferase-acetate kinase pathway, acetyl-CoA => acetate (module M00579, complete in this genome)]
1. Acetyl-CoA <=> Acetyl phosphate. Acetyl-CoA + Orthophosphate <=> CoA + Acetyl phosphate (R00230, EC 2.3.1.8). Catalysed by phosphate acetyltransferase: C6W10_21915.
2. Acetyl phosphate <=> Acetate. ATP + Acetate <=> ADP + Acetyl phosphate (R00315, EC 2.7.2.1). Catalysed by acetate kinase: C6W10_01500, C6W10_21910.

[CAM (Crassulacean acid metabolism), dark (module M00168, complete in this genome)]
1. Phosphoenolpyruvate + CO2 => Oxaloacetate. Orthophosphate + Oxaloacetate <=> H2O + Phosphoenolpyruvate + CO2 (R00345, EC 4.1.1.31). Catalysed by phosphoenolpyruvate carboxylase: C6W10_23845.
2. Oxaloacetate <=> (S)-Malate. (S)-Malate + NAD+ <=> Oxaloacetate + NADH + H+ (R00342, EC 1.1.1.37). Catalysed by malate dehydrogenase: mdh (C6W10_23915).

[Further reactions]
Pyruvate <=> Phosphoenolpyruvate. ATP + Pyruvate + Orthophosphate <=> AMP + Phosphoenolpyruvate + Diphosphate (R00206, EC 2.7.9.1). Catalysed by pyruvate, orthophosphate dikinase: ppdK (C6W10_34825).
Phosphoenolpyruvate => Pyruvate. ATP + Pyruvate <=> ADP + Phosphoenolpyruvate (R00200, EC 2.7.1.40). Catalysed by pyruvate kinase: pyk (C6W10_25585).
Acetate <=> Acetyl-CoA. ATP + Acetate + CoA <=> ADP + Acetyl-CoA + Orthophosphate (R00229, EC 6.2.1.13). Catalysed by acetate---CoA ligase (ADP-forming): C6W10_16400.
Acetate <=> Acetyl adenylate. ATP + Acetate <=> Diphosphate + Acetyl adenylate (R00316, EC 6.2.1.1). Catalysed by acetyl-CoA synthetase: acs (C6W10_28765).
Acetyl adenylate <=> Acetyl-CoA. Acetyl adenylate + CoA <=> AMP + Acetyl-CoA (R00236, EC 6.2.1.1). Catalysed by acetyl-CoA synthetase: acs.
Acetyl-CoA => Acetoacetyl-CoA. 2 Acetyl-CoA <=> CoA + Acetoacetyl-CoA (R00238, EC 2.3.1.9). Catalysed by acetyl-CoA C-acetyltransferase: C6W10_22775, C6W10_23605, C6W10_31025.
Acetyl-CoA => (S)-Malate. (S)-Malate + CoA <=> Acetyl-CoA + H2O + Glyoxylate (R00472, EC 2.3.3.9). Catalysed by malate synthase: C6W10_12175, C6W10_17200.
(S)-Malate <=> Pyruvate. (S)-Malate + NAD+ <=> Pyruvate + CO2 + NADH + H+ (R00214, EC 1.1.1.38). Catalysed by malate dehydrogenase (oxaloacetate-decarboxylating): C6W10_10775, C6W10_14930.
Pyruvate => Acetate. Pyruvate + Ubiquinone + H2O <=> Acetate + Ubiquinol + CO2 (R03145, EC 1.2.5.1). Catalysed by pyruvate dehydrogenase (quinone): C6W10_01685, C6W10_05695, C6W10_19100.
Acetyl-CoA => Malonyl-CoA. ATP + Acetyl-CoA + HCO3- <=> ADP + Orthophosphate + Malonyl-CoA (R00742, EC 6.4.1.2). Catalysed by acetyl-CoA carboxylase, biotin carboxylase subunit: C6W10_03325, C6W10_06000, C6W10_34505; acetyl-CoA carboxylase biotin carboxyl carrier protein: accB (C6W10_03330), C6W10_06005, C6W10_10690; acetyl-CoA/propionyl-CoA/long-chain acyl-CoA carboxylase, biotin carboxylase, biotin carboxyl carrier protein: C6W10_09800.
Acetyl-CoA => alpha-Isopropylmalate. alpha-Isopropylmalate + CoA <=> Acetyl-CoA + 3-Methyl-2-oxobutanoic acid + H2O (R01213, EC 2.3.3.13). Catalysed by 2-isopropylmalate synthase: leuA (C6W10_06850), C6W10_13520.
Phosphoenolpyruvate => Pyruvate. Nucleoside triphosphate + Pyruvate <=> NDP + Phosphoenolpyruvate (R02320, EC 2.7.1.40). Catalysed by pyruvate kinase: pyk.
Oxaloacetate <=> Phosphoenolpyruvate. GTP + Oxaloacetate <=> GDP + Phosphoenolpyruvate + CO2 (R00431, EC 4.1.1.32). Catalysed by phosphoenolpyruvate carboxykinase (GTP): C6W10_09910.
Oxaloacetate <=> Phosphoenolpyruvate. ITP + Oxaloacetate <=> IDP + Phosphoenolpyruvate + CO2 (R00726, EC 4.1.1.32). Catalysed by phosphoenolpyruvate carboxykinase (GTP): C6W10_09910.
(S)-Malate <=> Fumarate. (S)-Malate <=> Fumarate + H2O (R01082, EC 4.2.1.2). Catalysed by fumarate hydratase, class I: C6W10_07585; fumarate hydratase, class II: aspA (C6W10_07600).
Acetaldehyde <=> Acetate. Acetaldehyde + NAD+ + H2O <=> Acetate + NADH + H+ (R00710, EC 1.2.1.3). Catalysed by aldehyde dehydrogenase (NAD+): C6W10_09700, C6W10_21140.
Ethanol <=> Acetaldehyde. Ethanol + NAD+ <=> Acetaldehyde + NADH + H+ (R00754, EC 1.1.1.1). Catalysed by alcohol dehydrogenase, propanol-preferring: C6W10_03215.
(R)-S-Lactoylglutathione => (R)-Lactate. (R)-S-Lactoylglutathione + H2O <=> Glutathione + (R)-Lactate (R01736, EC 3.1.2.6). Catalysed by hydroxyacylglutathione hydrolase: C6W10_32335.
(R)-S-Lactoylglutathione <=> Methylglyoxal. (R)-S-Lactoylglutathione <=> Glutathione + Methylglyoxal (R02530, EC 4.4.1.5). Catalysed by lactoylglutathione lyase: C6W10_28780.

[Modules complete in this genome]
Phosphate acetyltransferase-acetate kinase pathway, acetyl-CoA => acetate (M00579)
CAM (Crassulacean acid metabolism), dark (M00168)
Pyruvate oxidation, pyruvate => acetyl-CoA (M00307)
